Organism: Candidatus Frankia alpina. Proteins placed by automatic annotation (unreviewed entries).

Other members. Genes: E7Y31_18860 (A0A4S5D207)

Pathway: acetoin degradation (ketone degradation) in Candidatus Frankia alpina.
